A KEGG organism pathway
Organism: Gambusia affinis (western mosquitofish) (Eukaryotes > Animals > Fishes > other Teleostei)
The steps and any description are KEGG's general ones. This genome's genes are matched to them by orthology.

## Reaction sequence 1
1) D-Fructose 6-phosphate => D-Glucosamine 6-phosphate. L-Glutamine + D-Fructose 6-phosphate <=> L-Glutamate + D-Glucosamine 6-phosphate (R00768, EC 2.6.1.16). Catalysed by glutamine---fructose-6-phosphate transaminase (isomerizing): gfpt1 (122827970), gfpt2 (122836542).
2) D-Glucosamine 6-phosphate => N-Acetyl-D-glucosamine 6-phosphate. Acetyl-CoA + D-Glucosamine 6-phosphate <=> CoA + N-Acetyl-D-glucosamine 6-phosphate (R02058, EC 2.3.1.4). Catalysed by glucosamine-phosphate N-acetyltransferase: gnpnat1 (122841122).
3) N-Acetyl-D-glucosamine 6-phosphate <=> N-Acetyl-alpha-D-glucosamine 1-phosphate (R08193, EC 5.4.2.3). Catalysed by phosphoacetylglucosamine mutase: pgm3 (122825148).
4) N-Acetyl-alpha-D-glucosamine 1-phosphate => UDP-N-acetyl-alpha-D-glucosamine. UTP + N-Acetyl-alpha-D-glucosamine 1-phosphate <=> Diphosphate + UDP-N-acetyl-alpha-D-glucosamine (R00416, EC 2.7.7.23). Catalysed by UDP-N-acetylglucosamine/UDP-N-acetylgalactosamine diphosphorylase: uap1l1 (122819425), uap1 (122838421).

## Reaction sequence 2
1) alpha-D-Glucose => alpha-D-Glucose 6-phosphate. ATP + alpha-D-Glucose <=> ADP + alpha-D-Glucose 6-phosphate (R01786, EC 2.7.1.1, 2.7.1.2). Catalysed by hexokinase: 122842551, 122842563, 122845359, 122845360, hk2 (122828229), 122829199; glucokinase: gck (122828774).
2) alpha-D-Glucose 6-phosphate <=> D-Glucose 1-phosphate. D-Glucose 1-phosphate <=> alpha-D-Glucose 6-phosphate (R00959, EC 5.4.2.2). Catalysed by phosphoglucomutase: pgm1 (122838323), 122840969; phosphoglucomutase / phosphopentomutase: pgm2 (122829885).
3) D-Glucose 1-phosphate <=> UDP-glucose. UTP + D-Glucose 1-phosphate <=> Diphosphate + UDP-glucose (R00289, EC 2.7.7.9). Catalysed by UTP--glucose-1-phosphate uridylyltransferase: 122830263, ugp2b (122842495).

## Reaction sequence 3
1) D-Mannose => D-Mannose 6-phosphate. ATP + D-Mannose <=> ADP + D-Mannose 6-phosphate (R01326, EC 2.7.1.1). Catalysed by hexokinase: 122842551, 122842563, 122845359, 122845360, hk2, 122829199.
2) D-Mannose 6-phosphate <=> D-Mannose 1-phosphate (R01818, EC 5.4.2.8). Catalysed by phosphomannomutase: pmm1 (122822186), pmm2 (122828960).
3) D-Mannose 1-phosphate <=> GDP-mannose. GTP + D-Mannose 1-phosphate <=> Diphosphate + GDP-mannose (R00885, EC 2.7.7.13). Catalysed by mannose-1-phosphate guanylyltransferase: gmppb (122834007), gmppaa (122839706).

## Reaction sequence 4
1) alpha-D-Galactose => alpha-D-Galactose 1-phosphate. ATP + alpha-D-Galactose <=> ADP + alpha-D-Galactose 1-phosphate (R01092, EC 2.7.1.6). Catalysed by galactokinase: galk1 (122822899).
2) alpha-D-Galactose 1-phosphate <=> UDP-alpha-D-galactose. UDP-glucose + alpha-D-Galactose 1-phosphate <=> D-Glucose 1-phosphate + UDP-alpha-D-galactose (R00955, EC 2.7.7.12). Catalysed by UDPglucose--hexose-1-phosphate uridylyltransferase: galt (122819577).

## Reaction sequence 5
1) L-Fucose => L-Fucose 1-phosphate. ATP + L-Fucose <=> ADP + L-Fucose 1-phosphate (R03161, EC 2.7.1.52). Catalysed by fucokinase: 122836161.
2) L-Fucose 1-phosphate <=> GDP-L-fucose. GTP + L-Fucose 1-phosphate <=> Diphosphate + GDP-L-fucose (R01951, EC 2.7.7.30). Catalysed by fucose-1-phosphate guanylyltransferase: fpgt (122838231).

## Reaction sequence 6 (genes listed for only part of it)
1) UDP-glucose => UDP-glucuronate. UDP-glucose + H2O + 2 NAD+ <=> UDP-glucuronate + 2 NADH + 2 H+ (R00286, EC 1.1.1.22). Catalysed by UDPglucose 6-dehydrogenase: ugdh (122830135).
2) UDP-glucuronate => UDP-D-xylose. UDP-glucuronate <=> UDP-D-xylose + CO2 (R01384, EC 4.1.1.35). Catalysed by UDP-glucuronate decarboxylase: uxs1 (122839887).
3) UDP-D-xylose <=> UDP-L-arabinose. Reaction R01473. No gene is listed for this step.

## Further reactions
N-Acetyl-alpha-D-galactosamine 1-phosphate <=> UDP-N-acetyl-D-galactosamine. UTP + N-Acetyl-alpha-D-galactosamine 1-phosphate <=> Diphosphate + UDP-N-acetyl-D-galactosamine (R10183, EC 2.7.7.83). Catalysed by UDP-N-acetylglucosamine/UDP-N-acetylgalactosamine diphosphorylase: uap1l1, uap1.
N-Acetyl-D-glucosamine => N-Acetyl-D-glucosamine 6-phosphate. ATP + N-Acetyl-D-glucosamine <=> ADP + N-Acetyl-D-glucosamine 6-phosphate (R01201, EC 2.7.1.59). Catalysed by N-acetylglucosamine kinase: nagk (122820177).
D-Fructose 6-phosphate <=> D-Mannose 6-phosphate. D-Mannose 6-phosphate <=> D-Fructose 6-phosphate (R00772, EC 5.3.1.8). Catalysed by mannose-6-phosphate isomerase: mpi (122835972).
UDP-glucose <=> UDP-alpha-D-galactose (R00291, EC 5.1.3.2). Catalysed by UDP-glucose 4-epimerase: gale (122846399).
D-Glucuronate => D-Glucuronate 1-phosphate. ATP + D-Glucuronate <=> ADP + D-Glucuronate 1-phosphate (R01476, EC 2.7.1.43). Catalysed by glucuronokinase: 122832098.
D-Glucosamine 6-phosphate => D-Fructose 6-phosphate. D-Glucosamine 6-phosphate + H2O <=> D-Fructose 6-phosphate + Ammonia (R00765, EC 3.5.99.6). Catalysed by glucosamine-6-phosphate deaminase: 122845935, gnpda1 (122837372).
UDP-N-acetyl-alpha-D-glucosamine => Chitin. UDP-N-acetyl-alpha-D-glucosamine + Chitin <=> UDP + Chitin (R02335, EC 2.4.1.16). Catalysed by chitin synthase: 122844036, chs1 (122842630), 122843222, 122843223.
Chitin => N-Acetyl-D-glucosamine. Chitin + H2O <=> N-Acetyl-D-glucosamine + Chitin (R01206, EC 3.2.1.14). Catalysed by chitinase: 122832416, 122832423, 122833686, chia.1 (122833687).
N-Acetyl-D-glucosamine <=> N-Acetyl-D-mannosamine (R01207, EC 5.1.3.8). Catalysed by N-acylglucosamine 2-epimerase: 122846951.
N-Acetyl-D-mannosamine => N-Acetyl-D-mannosamine 6-phosphate. ATP + N-Acetyl-D-mannosamine <=> ADP + N-Acetyl-D-mannosamine 6-phosphate (R02705, EC 2.7.1.60). Catalysed by bifunctional UDP-N-acetylglucosamine 2-epimerase / N-acetylmannosamine kinase: gne (122829778).
N-Acetyl-D-glucosamine 6-phosphate => D-Glucosamine 6-phosphate. N-Acetyl-D-glucosamine 6-phosphate + H2O <=> D-Glucosamine 6-phosphate + Acetate (R02059, EC 3.5.1.25). Catalysed by N-acetylglucosamine-6-phosphate deacetylase: amdhd2 (122821649).
D-Glucosamine => D-Glucosamine 6-phosphate. ATP + D-Glucosamine <=> ADP + D-Glucosamine 6-phosphate (R01961, EC 2.7.1.1). Catalysed by hexokinase: 122842551, 122842563, 122845359, 122845360, hk2, 122829199.
Chitin => Chitobiose. Chitin + H2O <=> Chitobiose + Chitin (R02334, EC 3.2.1.14). Catalysed by chitinase: 122832416, 122832423, 122833686, chia.1.
Chitobiose => N-Acetyl-D-glucosamine. Chitobiose + H2O <=> 2 N-Acetyl-D-glucosamine (R00022, EC 3.2.1.52). Catalysed by hexosaminidase: hexb (122819221), hexa (122835568).
alpha-D-Glucose 6-phosphate <=> beta-D-Fructose 6-phosphate (R02740, EC 5.3.1.9). Catalysed by glucose-6-phosphate isomerase: gpib (122820146), gpia (122836201).
alpha-D-Glucose 6-phosphate <=> D-Fructose 6-phosphate (R13199, EC 5.3.1.9). Catalysed by glucose-6-phosphate isomerase: gpib, gpia.
GDP-L-fucose <=> GDP-4-dehydro-6-deoxy-D-mannose. GDP-L-fucose + NADP+ <=> GDP-4-dehydro-6-deoxy-D-mannose + NADPH + H+ (R05692, EC 1.1.1.271). Catalysed by GDP-L-fucose synthase: 122837986.
D-Fructose => D-Fructose 6-phosphate. ATP + D-Fructose <=> ADP + D-Fructose 6-phosphate (R00760, EC 2.7.1.1). Catalysed by hexokinase: 122842551, 122842563, 122845359, 122845360, hk2, 122829199.
N-Acetyl-D-galactosamine => N-Acetyl-alpha-D-galactosamine 1-phosphate. N-Acetyl-D-galactosamine + ATP <=> N-Acetyl-alpha-D-galactosamine 1-phosphate + ADP (R08967, EC 2.7.1.157). Catalysed by N-acetylgalactosamine kinase: galk2 (122835901).

## Other genes on the map
nansa (122829775): N-acetylneuraminic acid synthase a [K05304; EC 2.5.1.56, 2.5.1.57, 2.5.1.132]
122842253: N-acylneuraminate-9-phosphatase isoform X1 [K01097; EC 3.1.3.29]
npl (122838206): N-acetylneuraminate lyase isoform X1 [K01639; EC 4.1.3.3]
122820263: N-acylneuraminate cytidylyltransferase-like [K21749; EC 2.7.7.43, 2.7.7.92]
122820265: N-acylneuraminate cytidylyltransferase-like [K21749; EC 2.7.7.43, 2.7.7.92]
122830689: cytochrome b5 reductase 4 [K00326; EC 1.6.2.2]
122826306: NADH-cytochrome b5 reductase 3-like [K00326; EC 1.6.2.2]
122835998: NADH-cytochrome b5 reductase 2 [K00326; EC 1.6.2.2]
gmds (122837982): GDP-mannose 4,6 dehydratase [K01711; EC 4.2.1.47]

## Compounds on the reference map, across all species
UDP-glucose; D-Glucose; UDP-N-acetyl-alpha-D-glucosamine; UDP-alpha-D-galactose; D-Fructose 6-phosphate; D-Fructose; GDP-mannose; D-Glucose 1-phosphate; CMP-N-acetylneuraminate; N-Acetyl-D-glucosamine; D-Mannose; UDP-glucuronate; D-Xylose; UDP-D-xylose; D-Glucuronate; UDP-N-acetyl-D-galactosamine; D-Arabinose; L-Arabinose; alpha-D-Glucose; N-Acetylneuraminate; D-Mannose 6-phosphate; GDP-L-fucose; D-Glucosamine; D-Galacturonate; D-Glucosamine 6-phosphate; N-Acetyl-D-glucosamine 6-phosphate; GDP-glucose; alpha-D-Galactose 1-phosphate; Chitin; ADP-glucose; CDP-glucose; UDP-D-galacturonate; D-Mannose 1-phosphate; N-Acetyl-D-mannosamine; alpha-D-Glucose 6-phosphate; Pectin; Chitosan; UDP-L-arabinose; GDP-D-mannuronate; alpha-D-Galactose; Ferricytochrome b5; Ferrocytochrome b5; L-Fucose; UDP-N-acetylmuramate; N-Acetyl-D-galactosamine; UDP-N-acetyl-D-mannosamine; CDP-4-dehydro-6-deoxy-D-glucose; GDP-4-dehydro-6-deoxy-D-mannose; UDP-apiose; Chitobiose; CDP-abequose; UDP-L-rhamnose; GDP-L-galactose; 1,4-beta-D-Xylan; Arabinan; N-Acetylmuramate; GDP-6-deoxy-D-talose; L-Fucose 1-phosphate; GDP-6-deoxy-D-mannose; N-Glycoloyl-neuraminate; CDP-3,6-dideoxy-D-glucose; CDP-3,6-dideoxy-D-mannose; CMP-N-glycoloylneuraminate; UDP-alpha-D-galactofuranose; beta-L-Arabinose 1-phosphate; 1-Phospho-alpha-D-galacturonate; UDP-4-dehydro-6-deoxy-D-glucose; N-Acetyl-D-mannosamine 6-phosphate; CDP-4-dehydro-3,6-dideoxy-D-glucose; N-Acetyl-alpha-D-glucosamine 1-phosphate; UDP-N-acetyl-2-amino-2-deoxy-D-glucuronate; UDP-2-acetamido-4-dehydro-2,6-dideoxyglucose; UDP-2-acetamido-4-amino-2,4,6-trideoxy-alpha-D-glucose; UDP-N-acetyl-3-(1-carboxyvinyl)-D-glucosamine; D-Glucuronate 1-phosphate; D-Glucosaminide; alpha-D-Glucosamine 1-phosphate; UDP-N-acetyl-D-mannosaminouronate; N-Acetylneuraminate 9-phosphate; D-Galactosamine 6-phosphate; UDP-6-sulfoquinovose; UDP-N-acetyl-D-galactosaminuronic acid; GDP-L-gulose; UDP-L-Ara4N; UDP-L-Ara4FN; UDP-L-Ara4O; Undecaprenyl phosphate alpha-L-Ara4FN; Undecaprenyl phosphate alpha-L-Ara4N; alpha-D-Arabinopyranose 1-phosphate; N-Acetylmuramic acid 6-phosphate; GDP-D-arabinopyranose; CDP-4-dehydro-3,6-dideoxy-D-glucose epimer; CDP-ascarylose; UDP-4-keto-rhamnose; N-Acetyl-alpha-D-galactosamine 1-phosphate; UDP-L-arabinofuranose; UDP-2,3-diacetamido-2,3-dideoxy-alpha-D-glucuronate; UDP-2,3-diacetamido-2,3-dideoxy-alpha-D-mannuronate; 1,6-Anhydro-N-acetyl-beta-muramate; UDP-2-acetamido-2,6-dideoxy-beta-L-arabino-hexos-4-ulose; UDP-4-amino-4,6-dideoxy-N-acetyl-beta-L-altrosamine; UDP-2,4-bis(acetamido)-2,4,6-trideoxy-beta-L-altropyranose; 2,4-Bis(acetamido)-2,4,6-trideoxy-beta-L-altropyranose; Pseudaminic acid; CMP-pseudaminic acid; UDP-N,N'-diacetylbacillosamine; UDP-2-acetamido-3-amino-2,3-dideoxy-alpha-D-glucuronate; UDP-2-acetamido-2-deoxy-alpha-D-ribo-hex-3-uluronate; N,N'-Diacetyllegionaminate; CMP-N,N'-diacetyllegionaminate; 2,4-Diacetamido-2,4,6-trideoxy-D-mannopyranose; GDP-4-amino-4,6-dideoxy-alpha-D-mannose; GDP-4-acetamido-4,6-dideoxy-alpha-D-mannose; 3-Deoxy-D-glycero-D-galacto-non-2-ulopyranosonate; N-Acetylmuramic acid alpha-1-phosphate; 3-Deoxy-D-glycero-D-galacto-non-2-ulopyranosonate 9-phosphate; CMP-3-deoxy-D-glycero-D-galacto-non-2-ulopyranosonate; alpha-D-Galactosamine 1-phosphate

This pathway is Amino sugar and nucleotide sugar metabolism - Gambusia affinis (western mosquitofish).
KEGG pathway gaf00520
Class: Metabolism > Carbohydrate metabolism

## Modules complete in this genome
UDP-Glc biosynthesis, Glc => UDP-Glc (M00549)
UDP-Gal biosynthesis, Gal => UDP-Gal (M00554)
UDP-GlcNAc biosynthesis, eukaryotes, Fru-6P => UDP-GlcNAc (M00892)
UDP-GlcNAc biosynthesis, GlcNAc => UDP-GlcNAc (M01003)
GDP-Man biosynthesis, Man => GDP-Man (M01015)
GDP-L-Fuc biosynthesis, L-Fuc => GDP-L-Fuc (M01001)
GDP-Man biosynthesis, Fru-6P => GDP-Man (M01000)

## Related pathways
Glycolysis / Gluconeogenesis; Pentose and glucuronate interconversions; Fructose and mannose metabolism; Galactose metabolism; Ascorbate and aldarate metabolism; Starch and sucrose metabolism; N-Glycan biosynthesis; Neomycin, kanamycin and gentamicin biosynthesis
